PpGpp biosynthesis in Marinobacter nauticus VT8

Class: Purine metabolism. Proteins placed by automatic annotation (unreviewed entries).

Sub-pathway: ppGpp from GDP
Step 1 of 1: guanosine-3',5'-bis(diphosphate) 3'-diphosphatase (EC 3.1.7.2). Genes: Maqu_0636 (A1TYB5)
  guanosine 3',5'-bis(diphosphate) + H2O = GDP + diphosphate + H(+) [RHEA:14253]
